cutin biosynthesis in Oribacterium sp. NK2B42
Subsystem of Oribacterium_sp._NK2B42_[OrispNK2B42_FD]-draft (thh32/MiMiC2), a genome-scale metabolic model of Oribacterium sp. NK2B42. It holds 33 reactions and 1 gene.

- ATP + CoA + Butyrate -> PPi + H+ + AMP + Butyryl-CoA in the cytosol. Butanoate:CoA ligase (AMP-forming) (EC 6.2.1.3), encoded by scaffold00019_19431_17932.
- ATP + CoA + Palmitate -> PPi + H+ + AMP + Palmitoyl-CoA in the cytosol. Palmitate:CoA ligase (AMP-forming) (EC 6.2.1.3), encoded by scaffold00019_19431_17932.
- ATP + CoA + fa1 -> PPi + AMP + fa1coa in the cytosol. FACOAL140(ISO) (EC 6.2.1.3), encoded by scaffold00019_19431_17932.
- ATP + CoA + fa4 -> PPi + AMP + fa4coa in the cytosol. FACOAL150(anteiso) (EC 6.2.1.3), encoded by scaffold00019_19431_17932.
- ATP + CoA + fa3 -> PPi + AMP + fa3coa in the cytosol. FACOAL150(ISO) (EC 6.2.1.3), encoded by scaffold00019_19431_17932.
- ATP + CoA + fa6 -> PPi + AMP + fa6coa in the cytosol. FACOAL160(ISO) (EC 6.2.1.3), encoded by scaffold00019_19431_17932.
- ATP + CoA + fa12 -> PPi + AMP + fa12coa in the cytosol. FACOAL170(anteiso) (EC 6.2.1.3), encoded by scaffold00019_19431_17932.
- ATP + CoA + fa11 -> PPi + AMP + fa11coa in the cytosol. FACOAL170(ISO) (EC 6.2.1.3), encoded by scaffold00019_19431_17932.
- ATP + CoA + Myristic acid -> PPi + H+ + AMP + Myristoyl-CoA in the cytosol. acyl-coenzyme A ligase (EC 6.2.1.3), encoded by scaffold00019_19431_17932.
- ATP [cytosol] + CoA [cytosol] + H+ [extracellular space] + Decanoate [extracellular space] -> PPi [cytosol] + 2 H+ [cytosol] + AMP [cytosol] + Decanoyl-CoA [cytosol]. fatty-acid-CoA ligase (decanoate transport via vectoral Co-A coupling) (EC 6.2.1.3), encoded by scaffold00019_19431_17932.
- ATP [cytosol] + CoA [cytosol] + H+ [extracellular space] + ddca [extracellular space] -> PPi [cytosol] + 2 H+ [cytosol] + AMP [cytosol] + Lauroyl-CoA [cytosol]. fatty-acid-CoA ligase (dodecanoate transport via vectoral Co-A coupling) (EC 6.2.1.3), encoded by scaffold00019_19431_17932.
- ATP [cytosol] + CoA [cytosol] + H+ [extracellular space] + Myristic acid [extracellular space] -> PPi [cytosol] + 2 H+ [cytosol] + AMP [cytosol] + Myristoyl-CoA [cytosol]. fatty-acid-CoA ligase (tetradecanoate transport via vectoral Co-A coupling) (EC 6.2.1.3), encoded by scaffold00019_19431_17932.
- ATP [cytosol] + CoA [cytosol] + H+ [extracellular space] + tetradecenoate [extracellular space] -> PPi [cytosol] + H+ [cytosol] + AMP [cytosol] + Tetradecenoyl-CoA [cytosol]. fatty-acid-CoA ligase (tetradecenoate transport via vectoral Co-A coupling) (EC 6.2.1.3), encoded by scaffold00019_19431_17932.
- ATP [cytosol] + CoA [cytosol] + H+ [extracellular space] + Palmitate [extracellular space] -> PPi [cytosol] + 2 H+ [cytosol] + AMP [cytosol] + Palmitoyl-CoA [cytosol]. fatty-acid-CoA ligase (hexadecanoate transport via vectoral Co-A coupling) (EC 6.2.1.3), encoded by scaffold00019_19431_17932.
- ATP [cytosol] + CoA [cytosol] + H+ [extracellular space] + hexadecenoate [extracellular space] -> PPi [cytosol] + H+ [cytosol] + AMP [cytosol] + Hexadecenoyl-CoA [cytosol]. fatty-acid-CoA ligase (hexadecenoate transport via vectoral Co-A coupling) (EC 6.2.1.3), encoded by scaffold00019_19431_17932.
- ATP [cytosol] + CoA [cytosol] + H+ [extracellular space] + ocdca [extracellular space] -> PPi [cytosol] + 2 H+ [cytosol] + AMP [cytosol] + strcoa [cytosol]. fatty-acid-CoA ligase (octadecanoate transport via vectoral Co-A coupling) (EC 6.2.1.3), encoded by scaffold00019_19431_17932.
- ATP [cytosol] + CoA [cytosol] + H+ [extracellular space] + octadecenoate [extracellular space] -> PPi [cytosol] + H+ [cytosol] + AMP [cytosol] + Octadecenoyl-CoA [cytosol]. fatty-acid-CoA ligase (octadecenoate transport via vectoral Co-A coupling) (EC 6.2.1.3), encoded by scaffold00019_19431_17932.
- ATP [cytosol] + CoA [cytosol] + H+ [extracellular space] + Hexanoate [extracellular space] -> PPi [cytosol] + 2 H+ [cytosol] + AMP [cytosol] + Hexanoyl-CoA [cytosol]. fatty-acid-CoA ligase (hexanoate transport via vectoral Co-A coupling) (EC 6.2.1.3), encoded by scaffold00019_19431_17932.
- ATP [cytosol] + CoA [cytosol] + H+ [extracellular space] + octanoate [extracellular space] -> PPi [cytosol] + 2 H+ [cytosol] + AMP [cytosol] + Octanoyl-CoA [cytosol]. fatty-acid-CoA ligase (octanoate transport via vectoral Co-A coupling) (EC 6.2.1.3), encoded by scaffold00019_19431_17932.
- ATP + CoA + octanoate -> PPi + H+ + AMP + Octanoyl-CoA in the cytosol. octanoyl-CoA ligase (EC 6.2.1.3), encoded by scaffold00019_19431_17932.
- ATP + CoA + octadecynoate -> PPi + AMP + Octadecynoyl-CoA in the cytosol. fatty-acid--CoA ligase (octadecynoate) (EC 6.2.1.3), encoded by scaffold00019_19431_17932.
- ATP + CoA + ocdca -> PPi + H+ + AMP + strcoa in the cytosol. acyl-coenzyme A ligase (EC 6.2.1.3), encoded by scaffold00019_19431_17932.
- ATP + CoA + ddca -> PPi + H+ + AMP + Lauroyl-CoA in the cytosol. acyl-coenzyme A ligase (EC 6.2.1.3), encoded by scaffold00019_19431_17932.
- ATP + CoA + Decanoate -> PPi + H+ + AMP + Decanoyl-CoA in the cytosol. fatty-acid--CoA ligase (decanoate), peroxisomal (EC 6.2.1.3), encoded by scaffold00019_19431_17932.
- ATP + CoA + Fatty acid (Iso-C16:1) <-> PPi + H+ + AMP + Iso-C16:1 CoA in the cytosol. fatty-acid--CoA ligase (Iso-C16:1) (EC 6.2.1.3), encoded by scaffold00019_19431_17932.
- ATP + CoA + Fatty acid (Anteiso-C17:1) <-> PPi + H+ + AMP + Anteiso-C17:1 CoA in the cytosol. fatty-acid--CoA ligase (anteiso-C17:1) (EC 6.2.1.3), encoded by scaffold00019_19431_17932.
- ATP + CoA + Fatty acid (Iso-C17:1) <-> PPi + H+ + AMP + Iso-C17:1 CoA in the cytosol. fatty-acid--CoA ligase (Iso-C17:1) (EC 6.2.1.3), encoded by scaffold00019_19431_17932.
- ATP + CoA + fa1 -> PPi + AMP + Iso-C14:0 CoA in the cytosol. fatty-acid--CoA ligase (Iso-C14:0) (EC 6.2.1.3), encoded by scaffold00019_19431_17932.
- ATP + CoA + fa4 -> PPi + AMP + Anteiso-C15:0 CoA in the cytosol. fatty-acid--CoA ligase (anteiso-C15:0) (EC 6.2.1.3), encoded by scaffold00019_19431_17932.
- ATP + CoA + fa3 -> PPi + AMP + Iso-C15:0 CoA in the cytosol. fatty-acid--CoA ligase (Iso-C15:0) (EC 6.2.1.3), encoded by scaffold00019_19431_17932.
- ATP + CoA + fa6 -> PPi + AMP + Iso-C16:0 CoA in the cytosol. fatty-acid--CoA ligase (Iso-C16:0) (EC 6.2.1.3), encoded by scaffold00019_19431_17932.
- ATP + CoA + fa11 -> PPi + AMP + Iso-C17:0 CoA in the cytosol. fatty-acid--CoA ligase (Iso-C17:0) (EC 6.2.1.3), encoded by scaffold00019_19431_17932.
- ATP + CoA + Oleate -> PPi + H+ + AMP + cis-octadec-9-enoyl-coa in the cytosol. acyl coa transferase (c18:1(c9)) (EC 6.2.1.3), encoded by scaffold00019_19431_17932.